Selenocysteinyl-tRNA(Sec) biosynthesis in Leucobacter komagatae

Class: Aminoacyl-tRNA biosynthesis. Proteins placed by automatic annotation (unreviewed entries).

Sub-pathway: L-seryl-tRNA(Sec) from L-serine and tRNA(Sec)
Step 1 of 1: serine--tRNA ligase (EC 6.1.1.11). Genes: serS (SD72_09635, A0A0D0HXF3), serS (FB468_2356, A0A542Y875)
  tRNA(Sec) + L-serine + ATP = L-seryl-tRNA(Sec) + AMP + diphosphate + H(+) [RHEA:42580]
  tRNA(Ser) + L-serine + ATP = L-seryl-tRNA(Ser) + AMP + diphosphate + H(+) [RHEA:12292]
